L-methionine biosynthesis via salvage pathway in Ancylobacter tetraedralis

Class: Amino-acid biosynthesis. Proteins placed by automatic annotation (unreviewed entries).

Other members. Genes: FHS55_000990 (A0A839Z0Y5)
